D-gluconate degradation in Malassezia sympodialis ATCC 42132

Class: Carbohydrate acid metabolism. Proteins placed by automatic annotation (unreviewed entries).

Member: gluconokinase (EC 2.7.1.12). Genes: MSYG_1766 (A0A1M8A4Q7)
  D-gluconate + ATP = 6-phospho-D-gluconate + ADP + H(+) [RHEA:19433]
